Organism: Aegilops tauschii
Source: MapMan bin assignment (PLAZA 5.0)

Genes assigned to this bin (1):
- AET6Gv20787600

MapMan bin: Photosynthesis > photophosphorylation > photosystem I > LHC-I complex > component LHCa5
Identifier: 1.1.4.1.5
Parent bin: Photosynthesis > photophosphorylation > photosystem I > LHC-I complex
